L-homocysteine biosynthesis in Litoreibacter halocynthiae

Class: Amino-acid biosynthesis. Proteins placed by automatic annotation (unreviewed entries).

Sub-pathway: L-homocysteine from S-adenosyl-L-homocysteine
Step 1 of 1: adenosylhomocysteinase (EC 3.13.2.1). Genes: ahcY (BDE40_2563, A0A4R7LDW4)
  S-adenosyl-L-homocysteine + H2O = L-homocysteine + adenosine [RHEA:21708]
